Urate degradation in Xylophilus ampelinus

Class: Purine metabolism. Proteins placed by automatic annotation (unreviewed entries).

Other members. Genes: DFQ15_11231 (A0A318SKL8)
